# RNA processing > RNA modification > thiolation > CTU1-URM1 pathway

Organism: Sequoiadendron giganteum
Source: MapMan bin assignment (PLAZA 5.0)

RNA processing > RNA modification > thiolation > CTU1-URM1 pathway > mercaptopyruvate sulfurtransferase (MST/RDH) (1):
SEGI_21826

RNA processing > RNA modification > thiolation > CTU1-URM1 pathway > sulfur carrier protein (URM1) (1):
SEGI_03184

RNA processing > RNA modification > thiolation > CTU1-URM1 pathway > adenylyltransferase (CNX5) (1):
SEGI_15101

RNA processing > RNA modification > thiolation > CTU1-URM1 pathway > CTU1-CTU2 tRNA thiouridylase complex (1):
SEGI_18184

Identifier: 16.5.5.1
Parent bin: RNA processing > RNA modification > thiolation
Child terms with annotated genes: RNA processing > RNA modification > thiolation > CTU1-URM1 pathway > mercaptopyruvate sulfurtransferase (MST/RDH) (1); RNA processing > RNA modification > thiolation > CTU1-URM1 pathway > sulfur carrier protein (URM1) (1); RNA processing > RNA modification > thiolation > CTU1-URM1 pathway > adenylyltransferase (CNX5) (1); RNA processing > RNA modification > thiolation > CTU1-URM1 pathway > CTU1-CTU2 tRNA thiouridylase complex (1)
